Hydrogen sulfide biosynthesis in Xenorhabdus poinarii G6

Class: Sulfur metabolism. Proteins placed by automatic annotation (unreviewed entries).

Sub-pathway: sulfite from sulfate
Step 1 of 3: sulfate adenylyltransferase (EC 2.7.7.4). Genes: cysD (XPG1_2779, A0A068R680), cysN (XPG1_2778, A0A068R8G6)
  sulfate + ATP + H(+) = adenosine 5'-phosphosulfate + diphosphate [RHEA:18133]
Step 2 of 3: adenylyl-sulfate kinase (EC 2.7.1.25). Genes: cysC (XPG1_2777, A0A068R5Y9)
  adenosine 5'-phosphosulfate + ATP = 3'-phosphoadenylyl sulfate + ADP + H(+) [RHEA:24152]
Step 3 of 3: phosphoadenylyl-sulfate reductase (thioredoxin) (EC 1.8.4.8). Genes: cysH (XPG1_2781, A0A068R5E1)
  [thioredoxin]-disulfide + sulfite + adenosine 3',5'-bisphosphate + 2 H(+) = [thioredoxin]-dithiol + 3'-phosphoadenylyl sulfate [RHEA:11724]

Sub-pathway: hydrogen sulfide from sulfite (NADPH route)
Step 1 of 1: assimilatory sulfite reductase (NADPH) (EC 1.8.1.2). Genes: cysI (XPG1_2782, A0A068R5Z3), cysJ (XPG1_2783, A0A068R8H0)
  hydrogen sulfide + 3 NADP(+) + 3 H2O = sulfite + 3 NADPH + 4 H(+) [RHEA:13801]
